Isopentenyl diphosphate biosynthesis via DXP pathway in Rhodovulum strictum

Class: Isoprenoid biosynthesis. Proteins placed by automatic annotation (unreviewed entries).

Sub-pathway: isopentenyl diphosphate from 1-deoxy-D-xylulose 5-phosphate
Step 1 of 6: 1-deoxy-D-xylulose-5-phosphate reductoisomerase (EC 1.1.1.267). Genes: dxr (GH815_05065, A0A844BG55)
  2-C-methyl-D-erythritol 4-phosphate + NADP(+) = 1-deoxy-D-xylulose 5-phosphate + NADPH + H(+) [RHEA:13717]
Step 3 of 6: 4-(cytidine 5'-diphospho)-2-C-methyl-D-erythritol kinase (EC 2.7.1.148). Genes: ispE (GH815_01705, A0A844BF29)
  4-CDP-2-C-methyl-D-erythritol + ATP = 4-CDP-2-C-methyl-D-erythritol 2-phosphate + ADP + H(+) [RHEA:18437]
Step 4 of 6: 2-C-methyl-D-erythritol 2,4-cyclodiphosphate synthase (EC 4.6.1.12); 2-C-methyl-D-erythritol 4-phosphate cytidylyltransferase (EC 2.7.7.60). Genes: ispDF (GH815_09915, A0A844B6M1)
  4-CDP-2-C-methyl-D-erythritol 2-phosphate = 2-C-methyl-D-erythritol 2,4-cyclic diphosphate + CMP [RHEA:23864]
  2-C-methyl-D-erythritol 4-phosphate + CTP + H(+) = 4-CDP-2-C-methyl-D-erythritol + diphosphate [RHEA:13429]
Step 5 of 6: (E)-4-hydroxy-3-methylbut-2-enyl-diphosphate synthase (flavodoxin) (EC 1.17.7.3). Genes: ispG (GH815_00130, A0A844AZR9)
  (2E)-4-hydroxy-3-methylbut-2-enyl diphosphate + oxidized [flavodoxin] + H2O + 2 H(+) = 2-C-methyl-D-erythritol 2,4-cyclic diphosphate + reduced [flavodoxin] [RHEA:43604]
Step 6 of 6: 4-hydroxy-3-methylbut-2-enyl diphosphate reductase (EC 1.17.7.4). Genes: ispH (GH815_11885, A0A844BJE7)
  isopentenyl diphosphate + 2 oxidized [2Fe-2S]-[ferredoxin] + H2O = (2E)-4-hydroxy-3-methylbut-2-enyl diphosphate + 2 reduced [2Fe-2S]-[ferredoxin] + 2 H(+) [RHEA:24488]
  dimethylallyl diphosphate + 2 oxidized [2Fe-2S]-[ferredoxin] + H2O = (2E)-4-hydroxy-3-methylbut-2-enyl diphosphate + 2 reduced [2Fe-2S]-[ferredoxin] + 2 H(+) [RHEA:24825]
